One subsystem of EMBL GEMs Chloroflexus aurantiacus J 10 fl, a genome-scale metabolic model of Chloroflexus aurantiacus J 10 fl: 96 reactions and 31 genes.
The model file names no subsystems; reactions are grouped by the subsystem or pathway that their identifiers have in BiGG, VMH, KEGG or MetaCyc, so a group may be only a fragment of its pathway.

1. 1,2 diacylglycerol transport via flipping (periplasm to cytoplasm, n-C12:0)
   1,2-Diacyl-sn-glycerol (didodecanoyl, n-C12:0) [periplasm] → 1,2-Diacyl-sn-glycerol (didodecanoyl, n-C12:0) [cytosol]

2. 1,2 diacylglycerol transport via flipping (periplasm to cytoplasm, n-C14:0)
   1,2-Diacyl-sn-glycerol (ditetradecanoyl, n-C14:0) [periplasm] → 1,2-Diacyl-sn-glycerol (ditetradecanoyl, n-C14:0) [cytosol]

3. 1,2 diacylglycerol transport via flipping (periplasm to cytoplasm, n-C14:1)
   1,2-Diacyl-sn-glycerol (ditetradec-7-enoyl, n-C14:1) [periplasm] → 1,2-Diacyl-sn-glycerol (ditetradec-7-enoyl, n-C14:1) [cytosol]

4. 1,2 diacylglycerol transport via flipping (periplasm to cytoplasm, n-C16:0)
   1,2-Diacyl-sn-glycerol (dihexadecanoyl, n-C16:0) [periplasm] → 1,2-Diacyl-sn-glycerol (dihexadecanoyl, n-C16:0) [cytosol]

5. 1,2 diacylglycerol transport via flipping (periplasm to cytoplasm, n-C16:1)
   1,2-Diacyl-sn-glycerol (dihexadec-9-enoyl, n-C16:1) [periplasm] → 1,2-Diacyl-sn-glycerol (dihexadec-9-enoyl, n-C16:1) [cytosol]

6. 1,2 diacylglycerol transport via flipping (periplasm to cytoplasm, n-C18:0)
   1,2-Diacyl-sn-glycerol (dioctadecanoyl, n-C18:0) [periplasm] → 1,2-Diacyl-sn-glycerol (dioctadecanoyl, n-C18:0) [cytosol]

7. 1,2 diacylglycerol transport via flipping (periplasm to cytoplasm, n-C18:1)
   1,2-Diacyl-sn-glycerol (dioctadec-11-enoyl, n-C18:1) [periplasm] → 1,2-Diacyl-sn-glycerol (dioctadec-11-enoyl, n-C18:1) [cytosol]

8. 2-Acyl-sn-glycero-3-phosphatidate (n-C14:1) transporter via facilitated diffusion (periplasm)
   2-tetradec-7-enoyl-sn-glycerol 3-phosphate [periplasm] → 2-tetradec-7-enoyl-sn-glycerol 3-phosphate [cytosol]

9. 2-Acyl-sn-glycero-3-phosphoethanolamine (n-C12:0) transporter via facilitated diffusion (periplasm)
   2-Acyl-sn-glycero-3-phosphoethanolamine (n-C12:0) [periplasm] → 2-Acyl-sn-glycero-3-phosphoethanolamine (n-C12:0) [cytosol]

10. 2-Acyl-sn-glycero-3-phosphoethanolamine (n-C14:0) transporter via facilitated diffusion (periplasm)
   2-Acyl-sn-glycero-3-phosphoethanolamine (n-C14:0) [periplasm] → 2-Acyl-sn-glycero-3-phosphoethanolamine (n-C14:0) [cytosol]

11. 2-Acyl-sn-glycero-3-phosphoethanolamine (n-C14:1) transporter via facilitated diffusion (periplasm)
   2-Acyl-sn-glycero-3-phosphoethanolamine (n-C14:1) [periplasm] → 2-Acyl-sn-glycero-3-phosphoethanolamine (n-C14:1) [cytosol]

12. 2-Acyl-sn-glycero-3-phosphoethanolamine (n-C16:0) transporter via facilitated diffusion (periplasm)
   2-Acyl-sn-glycero-3-phosphoethanolamine (n-C16:0) [periplasm] → 2-Acyl-sn-glycero-3-phosphoethanolamine (n-C16:0) [cytosol]

13. 2-Acyl-sn-glycero-3-phosphoethanolamine (n-C16:1) transporter via facilitated diffusion (periplasm)
   2-Acyl-sn-glycero-3-phosphoethanolamine (n-C16:1) [periplasm] → 2-Acyl-sn-glycero-3-phosphoethanolamine (n-C16:1) [cytosol]

14. 2-Acyl-sn-glycero-3-phosphoethanolamine (n-C18:0) transporter via facilitated diffusion (periplasm)
   2-Acyl-sn-glycero-3-phosphoethanolamine (n-C18:0) [periplasm] → 2-Acyl-sn-glycero-3-phosphoethanolamine (n-C18:0) [cytosol]

15. 2-Acyl-sn-glycero-3-phosphoethanolamine (n-C18:1) transporter via facilitated diffusion (periplasm)
   2-Acyl-sn-glycero-3-phosphoethanolamine (n-C18:1) [periplasm] → 2-Acyl-sn-glycero-3-phosphoethanolamine (n-C18:1) [cytosol]

16. 2-Acyl-sn-glycero-3-phosphoglycerol (n-C12:0) transporter via facilitated diffusion (periplasm)
   2-Acyl-sn-glycero-3-phosphoglycerol (n-C12:0) [periplasm] → 2-Acyl-sn-glycero-3-phosphoglycerol (n-C12:0) [cytosol]

17. 2-Acyl-sn-glycero-3-phosphoglycerol (n-C14:0) transporter via facilitated diffusion (periplasm)
   2-Acyl-sn-glycero-3-phosphoglycerol (n-C14:0) [periplasm] → 2-Acyl-sn-glycero-3-phosphoglycerol (n-C14:0) [cytosol]

18. 2-Acyl-sn-glycero-3-phosphoglycerol (n-C14:1) transporter via facilitated diffusion (periplasm)
   2-Acyl-sn-glycero-3-phosphoglycerol (n-C14:1) [periplasm] → 2-Acyl-sn-glycero-3-phosphoglycerol (n-C14:1) [cytosol]

19. 2-Acyl-sn-glycero-3-phosphoglycerol (n-C16:0) transporter via facilitated diffusion (periplasm)
   2-Acyl-sn-glycero-3-phosphoglycerol (n-C16:0) [periplasm] → 2-Acyl-sn-glycero-3-phosphoglycerol (n-C16:0) [cytosol]

20. 2-Acyl-sn-glycero-3-phosphoglycerol (n-C16:1) transporter via facilitated diffusion (periplasm)
   2-Acyl-sn-glycero-3-phosphoglycerol (n-C16:1) [periplasm] → 2-Acyl-sn-glycero-3-phosphoglycerol (n-C16:1) [cytosol]

21. 2-Acyl-sn-glycero-3-phosphoglycerol (n-C18:0) transporter via facilitated diffusion (periplasm)
   2-Acyl-sn-glycero-3-phosphoglycerol (n-C18:0) [periplasm] → 2-Acyl-sn-glycero-3-phosphoglycerol (n-C18:0) [cytosol]

22. 2-Acyl-sn-glycero-3-phosphoglycerol (n-C18:1) transporter via facilitated diffusion (periplasm)
   2-Acyl-sn-glycero-3-phosphoglycerol (n-C18:1) [periplasm] → 2-Acyl-sn-glycero-3-phosphoglycerol (n-C18:1) [cytosol]

23. 2DHGLCNkt tpp
   H+ [periplasm] + 2-Dehydro-D-gluconate [periplasm] → H+ [cytosol] + 2-Dehydro-D-gluconate [cytosol]

24. H+/Isovalerate symport (periplasm)
   H+ [periplasm] + 3-Methylbutanoic acid [periplasm] → H+ [cytosol] + 3-Methylbutanoic acid [cytosol]
   Genes: YP_001636967.1

25. Na+/Isovalerate symport (periplasm)
   Sodium [periplasm] + 3-Methylbutanoic acid [periplasm] → Sodium [cytosol] + 3-Methylbutanoic acid [cytosol]
   Genes: YP_001636967.1

26. 4-hydroxy-L-threonine transport
   H+ [periplasm] + 4-Hydroxy-L-threonine [periplasm] ⇌ 4-Hydroxy-L-threonine [cytosol] + H+ [cytosol]

27. Acetate reversible transport via proton symport (periplasm)
   Acetate [periplasm] + H+ [periplasm] ⇌ Acetate [cytosol] + H+ [cytosol]
   Genes: YP_001636967.1

28. Na+/Acetate symport (periplasm)
   Acetate [periplasm] + Sodium [periplasm] ⇌ Acetate [cytosol] + Sodium [cytosol]
   Genes: YP_001636967.1

29. D-alanyl-D-alanine (DalaDala) transport via ABC system (periplasm)
   ATP [cytosol] + H2O [cytosol] + D-Alanyl-D-alanine [periplasm] → ADP [cytosol] + D-Alanyl-D-alanine [cytosol] + H+ [cytosol] + Phosphate [cytosol]
   Genes: YP_001635931.1 and YP_001636373.1 and YP_001636374.1 and YP_001636570.1

30. L-arginine transport via ABC system (periplasm), EC 3.6.3.21
   ATP [cytosol] + H2O [cytosol] + L-Arginine [periplasm] → ADP [cytosol] + L-Arginine [cytosol] + H+ [cytosol] + Phosphate [cytosol]
   Genes: YP_001636815.1 and YP_001636816.1 and YP_001636817.1 and YP_001636818.1

31. L-aspartate transport via ABC system (periplasm), EC 3.6.3.21
   ATP [cytosol] + H2O [cytosol] + L-Aspartate [periplasm] → ADP [cytosol] + L-Aspartate [cytosol] + H+ [cytosol] + Phosphate [cytosol]
   Genes: YP_001636815.1 and YP_001636816.1 and YP_001636817.1 and YP_001636818.1

32. Butyrate transport via proton symport, reversible (periplasm)
   Butyrate (n-C4:0) [periplasm] + H+ [periplasm] ⇌ Butyrate (n-C4:0) [cytosol] + H+ [cytosol]
   Genes: YP_001636967.1

33. Butyrate transport via sodium symport (periplasm)
   Butyrate (n-C4:0) [periplasm] + Sodium [periplasm] → Butyrate (n-C4:0) [cytosol] + Sodium [cytosol]
   Genes: YP_001636967.1

34. Catechol transport via diffusion   periplasm
   Catechol [periplasm] ⇌ Catechol [cytosol]

35. Cellobiose transport via PEPPyr PTS
   Phosphoenolpyruvate [cytosol] + Cellobiose [extracellular space] → Pyruvate [cytosol] + 6pgg c [cytosol]

36. Pyruvate reversible transport via proton symport (periplasm)
   H+ [periplasm] + Pyruvate [periplasm] ⇌ H+ [cytosol] + Pyruvate [cytosol]
   Genes: YP_001636967.1

37. L-Cysteinylglycine (Cys-Gly) transport via ABC system (periplasm)
   ATP [cytosol] + H2O [cytosol] + Cys-Gly [periplasm] → ADP [cytosol] + Cys-Gly [cytosol] + H+ [cytosol] + Phosphate [cytosol]
   Genes: YP_001635931.1 and YP_001636373.1 and YP_001636374.1 and YP_001636570.1

38. L-carnitine outward transport (H+ antiport)
   L-Carnitine [periplasm] + H+ [periplasm] ⇌ L-Carnitine [cytosol] + H+ [cytosol]
   Genes: YP_001635340.1

39. L-cysteine export via facilitated transport
   L-Cysteine [cytosol] → L-Cysteine [periplasm]
   Genes: YP_001635555.1

40. Enterochelin transport2 via ABC system periplasm
   ATP [cytosol] + Enterochelin [cytosol] + H2O [cytosol] → ADP [cytosol] + H+ [cytosol] + Phosphate [cytosol] + Enterochelin [periplasm]
   Genes: YP_001635380.1

41. D-fructose transport via PEP:Pyr PTS (periplasm)
   Phosphoenolpyruvate [cytosol] + D-Fructose [periplasm] → D-Fructose 1-phosphate [cytosol] + Pyruvate [cytosol]
   Genes: (YP_001634430.1 and YP_001634938.1 and YP_001634943.1) or (YP_001634430.1 and YP_001634942.1 and YP_001634943.1) or (YP_001634430.1 and YP_001634938.1 and YP_001634942.1 and YP_001634943.1)

42. L-glutamate transport via ABC system (periplasm), EC 3.6.3.21
   ATP [cytosol] + H2O [cytosol] + L-Glutamate [periplasm] → ADP [cytosol] + L-Glutamate [cytosol] + H+ [cytosol] + Phosphate [cytosol]
   Genes: YP_001636815.1 and YP_001636816.1 and YP_001636817.1 and YP_001636818.1

43. Glycerol transport via channel (periplasm)
   Glycerol [cytosol] ⇌ Glycerol [periplasm]
   Genes: none (spontaneous)

44. H2O transport via diffusion (periplasm)
   H2O [periplasm] ⇌ H2O [cytosol]
   Genes: none (spontaneous)

45. Hexanoate transport via proton symport, reversible (periplasm)
   H+ [periplasm] + Hexanoate (n-C6:0) [periplasm] ⇌ H+ [cytosol] + Hexanoate (n-C6:0) [cytosol]

46. L-isoleucine transport via ABC system (periplasm)
   ATP [cytosol] + H2O [cytosol] + L-Isoleucine [periplasm] → ADP [cytosol] + H+ [cytosol] + L-Isoleucine [cytosol] + Phosphate [cytosol]
   Genes: YP_001636815.1 and YP_001636816.1 and YP_001636817.1 and YP_001636818.1

47. L-leucine transport via ABC system (periplasm)
   ATP [cytosol] + H2O [cytosol] + L-Leucine [periplasm] → ADP [cytosol] + H+ [cytosol] + L-Leucine [cytosol] + Phosphate [cytosol]
   Genes: YP_001636815.1 and YP_001636816.1 and YP_001636817.1 and YP_001636818.1

48. Melibiose transport in via symport (periplasm)
   H+ [periplasm] + Melibiose [periplasm] → H+ [cytosol] + Melibiose [cytosol]
   Genes: YP_001635389.1

49. Phosphatidate transport via ABC system (n-C12:0, periplasm)
   ATP [cytosol] + H2O [cytosol] + 1,2-didodecanoyl-sn-glycerol 3-phosphate [cytosol] → ADP [cytosol] + H+ [cytosol] + Phosphate [cytosol] + 1,2-didodecanoyl-sn-glycerol 3-phosphate [periplasm]
   Genes: YP_001635315.1 or YP_001635316.1 or YP_001636468.1

50. Phosphatidate transport via ABC system (n-C14:0, periplasm)
   ATP [cytosol] + H2O [cytosol] + 1,2-ditetradecanoyl-sn-glycerol 3-phosphate [cytosol] → ADP [cytosol] + H+ [cytosol] + Phosphate [cytosol] + 1,2-ditetradecanoyl-sn-glycerol 3-phosphate [periplasm]
   Genes: YP_001635315.1 or YP_001635316.1 or YP_001636468.1

51. Phosphatidate transport via ABC system (n-C14:1, periplasm)
   ATP [cytosol] + H2O [cytosol] + 1,2-ditetradec-7-enoyl-sn-glycerol 3-phosphate [cytosol] → ADP [cytosol] + H+ [cytosol] + Phosphate [cytosol] + 1,2-ditetradec-7-enoyl-sn-glycerol 3-phosphate [periplasm]
   Genes: YP_001635315.1 or YP_001635316.1 or YP_001636468.1

52. Phosphatidate transport via ABC system (n-C16:0, periplasm)
   ATP [cytosol] + H2O [cytosol] + 1,2-dihexadecanoyl-sn-glycerol 3-phosphate [cytosol] → ADP [cytosol] + H+ [cytosol] + Phosphate [cytosol] + 1,2-dihexadecanoyl-sn-glycerol 3-phosphate [periplasm]
   Genes: YP_001635315.1 or YP_001635316.1 or YP_001636468.1

53. Phosphatidate transport via ABC system (n-C16:1, periplasm)
   ATP [cytosol] + H2O [cytosol] + 1,2-dihexadec-9-enoyl-sn-glycerol 3-phosphate [cytosol] → ADP [cytosol] + H+ [cytosol] + Phosphate [cytosol] + 1,2-dihexadec-9-enoyl-sn-glycerol 3-phosphate [periplasm]
   Genes: YP_001635315.1 or YP_001635316.1 or YP_001636468.1

54. Phosphatidate transport via ABC system (n-C18:0, periplasm)
   ATP [cytosol] + H2O [cytosol] + 1,2-dioctadecanoyl-sn-glycerol 3-phosphate [cytosol] → ADP [cytosol] + H+ [cytosol] + Phosphate [cytosol] + 1,2-dioctadecanoyl-sn-glycerol 3-phosphate [periplasm]
   Genes: YP_001635315.1 or YP_001635316.1 or YP_001636468.1

55. Phosphatidate transport via ABC system (n-C18:1, periplasm)
   ATP [cytosol] + H2O [cytosol] + 1,2-dioctadec-11-enoyl-sn-glycerol 3-phosphate [cytosol] → ADP [cytosol] + H+ [cytosol] + Phosphate [cytosol] + 1,2-dioctadec-11-enoyl-sn-glycerol 3-phosphate [periplasm]
   Genes: YP_001635315.1 or YP_001635316.1 or YP_001636468.1

56. Phosphatidylethanolamine transport via ABC system (n-C12:0, periplasm)
   ATP [cytosol] + H2O [cytosol] + Phosphatidylethanolamine (didodecanoyl, n-C12:0) [cytosol] → ADP [cytosol] + H+ [cytosol] + Phosphate [cytosol] + Phosphatidylethanolamine (didodecanoyl, n-C12:0) [periplasm]
   Genes: YP_001635315.1 or YP_001635316.1 or YP_001636468.1

57. Phosphatidylethanolamine transport via ABC system (n-C14:0, periplasm)
   ATP [cytosol] + H2O [cytosol] + Phosphatidylethanolamine (ditetradecanoyl, n-C14:0) [cytosol] → ADP [cytosol] + H+ [cytosol] + Phosphate [cytosol] + Phosphatidylethanolamine (ditetradecanoyl, n-C14:0) [periplasm]
   Genes: YP_001635315.1 or YP_001635316.1 or YP_001636468.1

58. Phosphatidylethanolamine transport via ABC system (n-C14:1, periplasm)
   ATP [cytosol] + H2O [cytosol] + Phosphatidylethanolamine (ditetradec-7-enoyl, n-C14:1) [cytosol] → ADP [cytosol] + H+ [cytosol] + Phosphate [cytosol] + Phosphatidylethanolamine (ditetradec-7-enoyl, n-C14:1) [periplasm]
   Genes: YP_001635315.1 or YP_001635316.1 or YP_001636468.1

59. Phosphatidylethanolamine transport via ABC system (n-C16:0, periplasm)
   ATP [cytosol] + H2O [cytosol] + Phosphatidylethanolamine (dihexadecanoyl, n-C16:0) [cytosol] → ADP [cytosol] + H+ [cytosol] + Phosphate [cytosol] + Phosphatidylethanolamine (dihexadecanoyl, n-C16:0) [periplasm]
   Genes: YP_001635315.1 or YP_001635316.1 or YP_001636468.1

60. Phosphatidylethanolamine transport via ABC system (n-C16:1, periplasm)
   ATP [cytosol] + H2O [cytosol] + Phosphatidylethanolamine (dihexadec-9enoyl, n-C16:1) [cytosol] → ADP [cytosol] + H+ [cytosol] + Phosphate [cytosol] + Phosphatidylethanolamine (dihexadec-9enoyl, n-C16:1) [periplasm]
   Genes: YP_001635315.1 or YP_001635316.1 or YP_001636468.1

61. Phosphatidylethanolamine transport via ABC system (n-C18:0, periplasm)
   ATP [cytosol] + H2O [cytosol] + Phosphatidylethanolamine (dioctadecanoyl, n-C18:0) [cytosol] → ADP [cytosol] + H+ [cytosol] + Phosphate [cytosol] + Phosphatidylethanolamine (dioctadecanoyl, n-C18:0) [periplasm]
   Genes: YP_001635315.1 or YP_001635316.1 or YP_001636468.1

62. Phosphatidylethanolamine transport via ABC system (n-C18:1, periplasm)
   ATP [cytosol] + H2O [cytosol] + Phosphatidylethanolamine (dioctadec-11-enoyl, n-C18:1) [cytosol] → ADP [cytosol] + H+ [cytosol] + Phosphate [cytosol] + Phosphatidylethanolamine (dioctadec-11-enoyl, n-C18:1) [periplasm]
   Genes: YP_001635315.1 or YP_001635316.1 or YP_001636468.1

63. Phosphatidylglycerol transport via ABC system (n-C12:0, periplasm)
   ATP [cytosol] + H2O [cytosol] + Phosphatidylglycerol (didodecanoyl, n-C12:0) [cytosol] → ADP [cytosol] + H+ [cytosol] + Phosphate [cytosol] + Phosphatidylglycerol (didodecanoyl, n-C12:0) [periplasm]
   Genes: YP_001635315.1 or YP_001635316.1 or YP_001636468.1

64. Phosphatidylglycerol transport via ABC system (n-C14:0, periplasm)
   ATP [cytosol] + H2O [cytosol] + Phosphatidylglycerol (ditetradecanoyl, n-C14:0) [cytosol] → ADP [cytosol] + H+ [cytosol] + Phosphate [cytosol] + Phosphatidylglycerol (ditetradecanoyl, n-C14:0) [periplasm]
   Genes: YP_001635315.1 or YP_001635316.1 or YP_001636468.1

65. Phosphatidylglycerol transport via ABC system (n-C14:1, periplasm)
   ATP [cytosol] + H2O [cytosol] + Phosphatidylglycerol (ditetradec-7-enoyl, n-C14:1) [cytosol] → ADP [cytosol] + H+ [cytosol] + Phosphate [cytosol] + Phosphatidylglycerol (ditetradec-7-enoyl, n-C14:1) [periplasm]
   Genes: YP_001635315.1 or YP_001635316.1 or YP_001636468.1

66. Phosphatidylglycerol transport via ABC system (n-C16:0, periplasm)
   ATP [cytosol] + H2O [cytosol] + Phosphatidylglycerol (dihexadecanoyl, n-C16:0) [cytosol] → ADP [cytosol] + H+ [cytosol] + Phosphate [cytosol] + Phosphatidylglycerol (dihexadecanoyl, n-C16:0) [periplasm]
   Genes: YP_001635315.1 or YP_001635316.1 or YP_001636468.1

67. Phosphatidylglycerol transport via ABC system (n-C16:1, periplasm)
   ATP [cytosol] + H2O [cytosol] + Phosphatidylglycerol (dihexadec-9-enoyl, n-C16:1) [cytosol] → ADP [cytosol] + H+ [cytosol] + Phosphate [cytosol] + Phosphatidylglycerol (dihexadec-9-enoyl, n-C16:1) [periplasm]
   Genes: YP_001635315.1 or YP_001635316.1 or YP_001636468.1

68. Phosphatidylglycerol transport via ABC system (n-C18:0, periplasm)
   ATP [cytosol] + H2O [cytosol] + Phosphatidylglycerol (dioctadecanoyl, n-C18:0) [cytosol] → ADP [cytosol] + H+ [cytosol] + Phosphate [cytosol] + Phosphatidylglycerol (dioctadecanoyl, n-C18:0) [periplasm]
   Genes: YP_001635315.1 or YP_001635316.1 or YP_001636468.1

69. Phosphatidylglycerol transport via ABC system (n-C18:1, periplasm)
   ATP [cytosol] + H2O [cytosol] + Phosphatidylglycerol (dioctadec-11-enoyl, n-C18:1) [cytosol] → ADP [cytosol] + H+ [cytosol] + Phosphate [cytosol] + Phosphatidylglycerol (dioctadec-11-enoyl, n-C18:1) [periplasm]
   Genes: YP_001635315.1 or YP_001635316.1 or YP_001636468.1

70. Phosphatidylglycerophosphate transport via ABC system (n-C12:0, periplasm)
   ATP [cytosol] + H2O [cytosol] + Phosphatidylglycerophosphate (didodecanoyl, n-C12:0) [cytosol] → ADP [cytosol] + H+ [cytosol] + Phosphate [cytosol] + Phosphatidylglycerophosphate (didodecanoyl, n-C12:0) [periplasm]
   Genes: YP_001635315.1 or YP_001635316.1 or YP_001636468.1

71. Phosphatidylglycerophosphate transport via ABC system (n-C14:0, periplasm)
   ATP [cytosol] + H2O [cytosol] + Phosphatidylglycerophosphate (ditetradecanoyl, n-C14:0) [cytosol] → ADP [cytosol] + H+ [cytosol] + Phosphate [cytosol] + Phosphatidylglycerophosphate (ditetradecanoyl, n-C14:0) [periplasm]
   Genes: YP_001635315.1 or YP_001635316.1 or YP_001636468.1

72. Phosphatidylglycerophosphate transport via ABC system (n-C14:1, periplasm)
   ATP [cytosol] + H2O [cytosol] + Phosphatidylglycerophosphate (ditetradec-7-enoyl, n-C14:1) [cytosol] → ADP [cytosol] + H+ [cytosol] + Phosphate [cytosol] + Phosphatidylglycerophosphate (ditetradec-7-enoyl, n-C14:1) [periplasm]
   Genes: YP_001635315.1 or YP_001635316.1 or YP_001636468.1

73. Phosphatidylglycerophosphate transport via ABC system (n-C16:0, periplasm)
   ATP [cytosol] + H2O [cytosol] + Phosphatidylglycerophosphate (dihexadecanoyl, n-C16:0) [cytosol] → ADP [cytosol] + H+ [cytosol] + Phosphate [cytosol] + Phosphatidylglycerophosphate (dihexadecanoyl, n-C16:0) [periplasm]
   Genes: YP_001635315.1 or YP_001635316.1 or YP_001636468.1

74. Phosphatidylglycerophosphate transport via ABC system (n-C16:1, periplasm)
   ATP [cytosol] + H2O [cytosol] + Phosphatidylglycerophosphate (dihexadec-9-enoyl, n-C16:1) [cytosol] → ADP [cytosol] + H+ [cytosol] + Phosphate [cytosol] + Phosphatidylglycerophosphate (dihexadec-9-enoyl, n-C16:1) [periplasm]
   Genes: YP_001635315.1 or YP_001635316.1 or YP_001636468.1

75. Phosphatidylglycerophosphate transport via ABC system (n-C18:0, periplasm)
   ATP [cytosol] + H2O [cytosol] + Phosphatidylglycerophosphate (dioctadecanoyl, n-C18:0) [cytosol] → ADP [cytosol] + H+ [cytosol] + Phosphate [cytosol] + Phosphatidylglycerophosphate (dioctadecanoyl, n-C18:0) [periplasm]
   Genes: YP_001635315.1 or YP_001635316.1 or YP_001636468.1

76. Phosphatidylglycerophosphate transport via ABC system (n-C18:1, periplasm)
   ATP [cytosol] + H2O [cytosol] + Phosphatidylglycerophosphate (dioctadec-11-enoyl, n-C18:1) [cytosol] → ADP [cytosol] + H+ [cytosol] + Phosphate [cytosol] + Phosphatidylglycerophosphate (dioctadec-11-enoyl, n-C18:1) [periplasm]
   Genes: YP_001635315.1 or YP_001635316.1 or YP_001636468.1

77. Phosphate transport in via three Na+ symporter (periplasm)
   3 Sodium [periplasm] + Phosphate [periplasm] → 3 Sodium [cytosol] + Phosphate [cytosol]

78. Inorganic diphosphatase (one proton translocation) (periplasm), EC 3.6.1.1
   H2O [cytosol] + Diphosphate [cytosol] → 2 Phosphate [cytosol] + H+ [periplasm]
   Genes: YP_001634923.1

79. H+/Propionate symporter (periplasm)
   H+ [periplasm] + Propionate (n-C3:0) [periplasm] → H+ [cytosol] + Propionate (n-C3:0) [cytosol]
   Genes: YP_001636967.1

80. Na+/Propionate symporter (periplasm)
   Sodium [periplasm] + Propionate (n-C3:0) [periplasm] → Sodium [cytosol] + Propionate (n-C3:0) [cytosol]
   Genes: YP_001636967.1

81. L-proline transport via ABC system (periplasm)
   ATP [cytosol] + H2O [cytosol] + L-Proline [periplasm] → ADP [cytosol] + H+ [cytosol] + Phosphate [cytosol] + L-Proline [cytosol]
   Genes: YP_001636815.1 and YP_001636816.1 and YP_001636817.1 and YP_001636818.1

82. L-proline reversible transport via proton symport (periplasm)
   H+ [periplasm] + L-Proline [periplasm] ⇌ H+ [cytosol] + L-Proline [cytosol]
   Genes: YP_001635340.1

83. L-Prolinylglycine (Pro-Gly) transport via ABC system (periplasm)
   ATP [cytosol] + H2O [cytosol] + L-Prolinylglycine [periplasm] → ADP [cytosol] + H+ [cytosol] + Phosphate [cytosol] + L-Prolinylglycine [cytosol]
   Genes: YP_001635931.1 and YP_001636373.1 and YP_001636374.1 and YP_001636570.1

84. Putrescine transport via ABC system (periplasm), EC 3.6.3.31
   ATP [cytosol] + H2O [cytosol] + Putrescine [periplasm] → ADP [cytosol] + H+ [cytosol] + Phosphate [cytosol] + Putrescine [cytosol]
   Genes: YP_001635288.1 and YP_001635289.1 and YP_001635290.1 and YP_001635291.1

85. Pyruvate transport via sodium symport
   Sodium [periplasm] + Pyruvate [periplasm] → Sodium [cytosol] + Pyruvate [cytosol]
   Genes: YP_001636967.1

86. D-ribose transport via ABC system (periplasm), EC 3.6.3.17
   ATP [cytosol] + H2O [cytosol] + D-Ribose [periplasm] → ADP [cytosol] + H+ [cytosol] + Phosphate [cytosol] + D-Ribose [cytosol]
   Genes: YP_001635887.1

87. Salmochelin S4 transport via ABC system periplasm
   ATP [cytosol] + H2O [cytosol] + Salmochelin-S4 [cytosol] → ADP [cytosol] + H+ [cytosol] + Phosphate [cytosol] + Salmochelin-S4 [periplasm]
   Genes: YP_001635380.1

88. Spermidine transport via ABC system (periplasm), EC 3.6.3.31
   ATP [cytosol] + H2O [cytosol] + Spermidine [periplasm] → ADP [cytosol] + H+ [cytosol] + Phosphate [cytosol] + Spermidine [cytosol]
   Genes: YP_001635288.1 and YP_001635289.1 and YP_001635290.1 and YP_001635291.1

89. L-valine transport via ABC system (periplasm)
   ATP [cytosol] + H2O [cytosol] + L-Valine [periplasm] → ADP [cytosol] + H+ [cytosol] + Phosphate [cytosol] + L-Valine [cytosol]
   Genes: YP_001636815.1 and YP_001636816.1 and YP_001636817.1 and YP_001636818.1

90. L-valine reversible transport via proton symport (periplasm)
   H+ [periplasm] + L-Valine [periplasm] ⇌ H+ [cytosol] + L-Valine [cytosol]

91. D-carnitine outward transport (H+ antiport)
   D-Carnitine [periplasm] + H+ [periplasm] ⇌ D-Carnitine [cytosol] + H+ [cytosol]
   Genes: YP_001635340.1

92. L-carnitine/D-carnitine antiporter (periplasm)
   D-Carnitine [cytosol] + L-Carnitine [periplasm] → L-Carnitine [cytosol] + D-Carnitine [periplasm]

93. D-arabinose transport via proton symport (periplasm)
   H+ [periplasm] + D Arabinose [periplasm] → H+ [cytosol] + D Arabinose [cytosol]

94. D-arabinose transport via proton antiport (periplasm)
   H+ [periplasm] + D Arabinose [cytosol] → H+ [cytosol] + D Arabinose [periplasm]
   Genes: YP_001634776.1

95. Glutathione export via ABC system (cytoplasm to periplasm)
   ATP [cytosol] + Reduced glutathione [cytosol] + H2O [cytosol] → ADP [cytosol] + H+ [cytosol] + Phosphate [cytosol] + Reduced glutathione [periplasm]
   Genes: YP_001635379.1

96. Reduced glutathione via ABC system (periplasm)
   ATP [cytosol] + H2O [cytosol] + Reduced glutathione [periplasm] → ADP [cytosol] + Reduced glutathione [cytosol] + H+ [cytosol] + Phosphate [cytosol]
   Genes: (YP_001634979.1 and YP_001634981.1 and YP_001636373.1 and YP_001636374.1) or (YP_001636373.1 and YP_001636374.1 and YP_001636375.1 and YP_001636570.1)

Subsystem: Transport, Inner Membrane